Cell cycle organisation > mitosis and meiosis > sister chromatid separation > cohesin establishment > cohesin cofactor (WAPL)
Gossypium hirsutum, MapMan bin assignment (PLAZA 5.0)

Identifier: 13.3.4.3.1
Parent bin: Cell cycle organisation > mitosis and meiosis > sister chromatid separation > cohesin establishment

Genes assigned to this bin (4):
- Gohir.A06G125300
- Gohir.A06G209800
- Gohir.D06G130600
- Gohir.D06G211200
